A KEGG organism pathway
Organism: Yersinia rochesterensis (Prokaryotes > Bacteria > Enterobacteria > Yersinia)
The steps and any description are KEGG's general ones. This genome's genes are matched to them by orthology.

Reactions
* Benzoyl phosphate => Benzoate. Benzoyl phosphate + H2O <=> Benzoate + Orthophosphate (R01421, EC 3.6.1.7). Catalysed by acylphosphatase: CH54_25.
* Phenol => 4-Hydroxybenzoate. 4-Hydroxybenzoate <=> Phenol + CO2 (R01238, EC 4.1.1.61). Catalysed by flavin prenyltransferase: CH54_3900.
* Benzamide => Benzoate. Benzamide + H2O <=> Benzoate + Ammonia (R05590, EC 3.5.1.4). Catalysed by amidase: CH54_1642.

This pathway is Aminobenzoate degradation - Yersinia rochesterensis.
KEGG pathway ykr00627
Class: Metabolism > Xenobiotics biodegradation and metabolism
